Organism: Aeromicrobium marinum DSM 15272. Proteins placed by automatic annotation (unreviewed entries).

Member: assimilatory sulfite reductase (ferredoxin) (EC 1.8.7.1). Genes: nirB (HMPREF0063_12423, E2SEG4)
  hydrogen sulfide + 6 oxidized [2Fe-2S]-[ferredoxin] + 3 H2O = sulfite + 6 reduced [2Fe-2S]-[ferredoxin] + 7 H(+) [RHEA:23132]

Pathway: nitrate reduction (assimilation) (nitrogen metabolism) in Aeromicrobium marinum DSM 15272.
